Fatty acid biosynthesis - Candidatus Reidiella endopervernicosa
KEGG pathway rev00061
Organism: Candidatus Reidiella endopervernicosa (Prokaryotes > Bacteria > other Gammaproteobacteria > Reidiella)
Genes are placed on KEGG's reference pathway by orthology. The organism may not use every step.
Class: Metabolism > Lipid metabolism

Fatty acid biosynthesis, elongation (module M00083, complete in this genome):
1) Acetyl-[acyl-carrier protein] + Malonyl-[acyl-carrier protein] => Acetoacetyl-[acp]. Acetyl-[acyl-carrier protein] + Malonyl-[acyl-carrier protein] <=> Acetoacetyl-[acp] + CO2 + Acyl-carrier protein (R04355, EC 2.3.1.179, 2.3.1.41). Catalysed by 3-oxoacyl-[acyl-carrier-protein] synthase I: fabB (HUE57_16890); 3-oxoacyl-[acyl-carrier-protein] synthase II: fabF (HUE57_11910).
2) Acetoacetyl-[acp] <=> (3R)-3-Hydroxybutanoyl-[acyl-carrier protein]. (3R)-3-Hydroxybutanoyl-[acyl-carrier protein] + NADP+ <=> Acetoacetyl-[acp] + NADPH + H+ (R04533, EC 1.1.1.100). Catalysed by 3-oxoacyl-[acyl-carrier protein] reductase: fabG (HUE57_11900).
3) (3R)-3-Hydroxybutanoyl-[acyl-carrier protein] <=> But-2-enoyl-[acyl-carrier protein]. (3R)-3-Hydroxybutanoyl-[acyl-carrier protein] <=> But-2-enoyl-[acyl-carrier protein] + H2O (R04428, EC 4.2.1.59). Catalysed by 3-hydroxyacyl-[acyl-carrier protein] dehydratase / trans-2-decenoyl-[acyl-carrier protein] isomerase: fabA (HUE57_16895); 3-hydroxyacyl-[acyl-carrier-protein] dehydratase: fabZ (HUE57_12925).
4) But-2-enoyl-[acyl-carrier protein] <=> Butyryl-[acp]. Butyryl-[acp] + NAD+ <=> But-2-enoyl-[acyl-carrier protein] + NADH + H+ (R04429, EC 1.3.1.9). Catalysed by enoyl-[acyl-carrier protein] reductase I: HUE57_08740. Alternatively: Butyryl-[acp] + NADP+ <=> But-2-enoyl-[acyl-carrier protein] + NADPH + H+ (R04430, EC 1.3.1.10). Catalysed by enoyl-[acyl-carrier protein] reductase I: HUE57_08740.
5) Butyryl-[acp] + Malonyl-[acyl-carrier protein] => 3-Oxohexanoyl-[acp]. Butyryl-[acp] + Malonyl-[acyl-carrier protein] <=> 3-Oxohexanoyl-[acp] + CO2 + Acyl-carrier protein (R04952, EC 2.3.1.179, 2.3.1.41). Catalysed by 3-oxoacyl-[acyl-carrier-protein] synthase I: fabB; 3-oxoacyl-[acyl-carrier-protein] synthase II: fabF.
6) 3-Oxohexanoyl-[acp] <=> (3R)-3-Hydroxyhexanoyl-[acyl-carrier protein]. (3R)-3-Hydroxyhexanoyl-[acyl-carrier protein] + NADP+ <=> 3-Oxohexanoyl-[acp] + NADPH + H+ (R04953, EC 1.1.1.100). Catalysed by 3-oxoacyl-[acyl-carrier protein] reductase: fabG.
7) (3R)-3-Hydroxyhexanoyl-[acyl-carrier protein] <=> trans-Hex-2-enoyl-[acp]. (3R)-3-Hydroxyhexanoyl-[acyl-carrier protein] <=> trans-Hex-2-enoyl-[acp] + H2O (R04954, EC 4.2.1.59). Catalysed by 3-hydroxyacyl-[acyl-carrier protein] dehydratase / trans-2-decenoyl-[acyl-carrier protein] isomerase: fabA; 3-hydroxyacyl-[acyl-carrier-protein] dehydratase: fabZ.
8) trans-Hex-2-enoyl-[acp] <=> Hexanoyl-[acp]. Hexanoyl-[acp] + NAD+ <=> trans-Hex-2-enoyl-[acp] + NADH + H+ (R04955, EC 1.3.1.9). Catalysed by enoyl-[acyl-carrier protein] reductase I: HUE57_08740. Alternatively: Hexanoyl-[acp] + NADP+ <=> trans-Hex-2-enoyl-[acp] + NADPH + H+ (R04956, EC 1.3.1.10). Catalysed by enoyl-[acyl-carrier protein] reductase I: HUE57_08740.
9) Hexanoyl-[acp] + Malonyl-[acyl-carrier protein] => 3-Oxooctanoyl-[acp]. Hexanoyl-[acp] + Malonyl-[acyl-carrier protein] <=> 3-Oxooctanoyl-[acp] + CO2 + Acyl-carrier protein (R04957, EC 2.3.1.179, 2.3.1.41). Catalysed by 3-oxoacyl-[acyl-carrier-protein] synthase I: fabB; 3-oxoacyl-[acyl-carrier-protein] synthase II: fabF.
10) 3-Oxooctanoyl-[acp] <=> (3R)-3-Hydroxyoctanoyl-[acyl-carrier protein]. (3R)-3-Hydroxyoctanoyl-[acyl-carrier protein] + NADP+ <=> 3-Oxooctanoyl-[acp] + NADPH + H+ (R04536, EC 1.1.1.100). Catalysed by 3-oxoacyl-[acyl-carrier protein] reductase: fabG.
11) (3R)-3-Hydroxyoctanoyl-[acyl-carrier protein] <=> trans-Oct-2-enoyl-[acp]. (3R)-3-Hydroxyoctanoyl-[acyl-carrier protein] <=> trans-Oct-2-enoyl-[acp] + H2O (R04537, EC 4.2.1.59). Catalysed by 3-hydroxyacyl-[acyl-carrier protein] dehydratase / trans-2-decenoyl-[acyl-carrier protein] isomerase: fabA; 3-hydroxyacyl-[acyl-carrier-protein] dehydratase: fabZ.
12) trans-Oct-2-enoyl-[acp] <=> Octanoyl-[acp]. Octanoyl-[acp] + NAD+ <=> trans-Oct-2-enoyl-[acp] + NADH + H+ (R04958, EC 1.3.1.9). Catalysed by enoyl-[acyl-carrier protein] reductase I: HUE57_08740. Alternatively: Octanoyl-[acp] + NADP+ <=> trans-Oct-2-enoyl-[acp] + NADPH + H+ (R04959, EC 1.3.1.10). Catalysed by enoyl-[acyl-carrier protein] reductase I: HUE57_08740.
13) Octanoyl-[acp] + Malonyl-[acyl-carrier protein] => 3-Oxodecanoyl-[acp]. Octanoyl-[acp] + Malonyl-[acyl-carrier protein] <=> 3-Oxodecanoyl-[acp] + CO2 + Acyl-carrier protein (R04960, EC 2.3.1.179, 2.3.1.41). Catalysed by 3-oxoacyl-[acyl-carrier-protein] synthase I: fabB; 3-oxoacyl-[acyl-carrier-protein] synthase II: fabF.
14) 3-Oxodecanoyl-[acp] <=> (3R)-3-Hydroxydecanoyl-[acyl-carrier protein]. (3R)-3-Hydroxydecanoyl-[acyl-carrier protein] + NADP+ <=> 3-Oxodecanoyl-[acp] + NADPH (R04534, EC 1.1.1.100). Catalysed by 3-oxoacyl-[acyl-carrier protein] reductase: fabG.
15) (3R)-3-Hydroxydecanoyl-[acyl-carrier protein] <=> trans-Dec-2-enoyl-[acp]. (3R)-3-Hydroxydecanoyl-[acyl-carrier protein] <=> trans-Dec-2-enoyl-[acp] + H2O (R04535, EC 4.2.1.59). Catalysed by 3-hydroxyacyl-[acyl-carrier protein] dehydratase / trans-2-decenoyl-[acyl-carrier protein] isomerase: fabA; 3-hydroxyacyl-[acyl-carrier-protein] dehydratase: fabZ.
16) trans-Dec-2-enoyl-[acp] <=> Decanoyl-[acp]. Decanoyl-[acp] + NAD+ <=> trans-Dec-2-enoyl-[acp] + NADH + H+ (R04961, EC 1.3.1.9). Catalysed by enoyl-[acyl-carrier protein] reductase I: HUE57_08740. Alternatively: Decanoyl-[acp] + NADP+ <=> trans-Dec-2-enoyl-[acp] + NADPH + H+ (R04962, EC 1.3.1.10). Catalysed by enoyl-[acyl-carrier protein] reductase I: HUE57_08740.
17) Decanoyl-[acp] + Malonyl-[acyl-carrier protein] => 3-Oxododecanoyl-[acp]. Decanoyl-[acp] + Malonyl-[acyl-carrier protein] <=> 3-Oxododecanoyl-[acp] + CO2 + Acyl-carrier protein (R04963, EC 2.3.1.179, 2.3.1.41). Catalysed by 3-oxoacyl-[acyl-carrier-protein] synthase I: fabB; 3-oxoacyl-[acyl-carrier-protein] synthase II: fabF.
18) 3-Oxododecanoyl-[acp] <=> (3R)-3-Hydroxydodecanoyl-[acyl-carrier protein]. (3R)-3-Hydroxydodecanoyl-[acyl-carrier protein] + NADP+ <=> 3-Oxododecanoyl-[acp] + NADPH + H+ (R04964, EC 1.1.1.100). Catalysed by 3-oxoacyl-[acyl-carrier protein] reductase: fabG.
19) (3R)-3-Hydroxydodecanoyl-[acyl-carrier protein] <=> trans-Dodec-2-enoyl-[acp]. (3R)-3-Hydroxydodecanoyl-[acyl-carrier protein] <=> trans-Dodec-2-enoyl-[acp] + H2O (R04965, EC 4.2.1.59). Catalysed by 3-hydroxyacyl-[acyl-carrier protein] dehydratase / trans-2-decenoyl-[acyl-carrier protein] isomerase: fabA; 3-hydroxyacyl-[acyl-carrier-protein] dehydratase: fabZ.
20) trans-Dodec-2-enoyl-[acp] <=> Dodecanoyl-[acyl-carrier protein]. Dodecanoyl-[acyl-carrier protein] + NAD+ <=> trans-Dodec-2-enoyl-[acp] + NADH + H+ (R04724, EC 1.3.1.9). Catalysed by enoyl-[acyl-carrier protein] reductase I: HUE57_08740. Alternatively: Dodecanoyl-[acyl-carrier protein] + NADP+ <=> trans-Dodec-2-enoyl-[acp] + NADPH + H+ (R04725, EC 1.3.1.10). Catalysed by enoyl-[acyl-carrier protein] reductase I: HUE57_08740.
21) Dodecanoyl-[acyl-carrier protein] + Malonyl-[acyl-carrier protein] => 3-Oxotetradecanoyl-[acp]. Dodecanoyl-[acyl-carrier protein] + Malonyl-[acyl-carrier protein] <=> 3-Oxotetradecanoyl-[acp] + CO2 + Acyl-carrier protein (R04726, EC 2.3.1.179, 2.3.1.41). Catalysed by 3-oxoacyl-[acyl-carrier-protein] synthase I: fabB; 3-oxoacyl-[acyl-carrier-protein] synthase II: fabF.
22) 3-Oxotetradecanoyl-[acp] <=> (3R)-3-Hydroxytetradecanoyl-[acyl-carrier protein]. (3R)-3-Hydroxytetradecanoyl-[acyl-carrier protein] + NADP+ <=> 3-Oxotetradecanoyl-[acp] + NADPH + H+ (R04566, EC 1.1.1.100). Catalysed by 3-oxoacyl-[acyl-carrier protein] reductase: fabG.
23) (3R)-3-Hydroxytetradecanoyl-[acyl-carrier protein] <=> trans-Tetradec-2-enoyl-[acp]. (3R)-3-Hydroxytetradecanoyl-[acyl-carrier protein] <=> trans-Tetradec-2-enoyl-[acp] + H2O (R04568, EC 4.2.1.59). Catalysed by 3-hydroxyacyl-[acyl-carrier protein] dehydratase / trans-2-decenoyl-[acyl-carrier protein] isomerase: fabA; 3-hydroxyacyl-[acyl-carrier-protein] dehydratase: fabZ.
24) trans-Tetradec-2-enoyl-[acp] <=> Tetradecanoyl-[acp]. Tetradecanoyl-[acp] + NAD+ <=> trans-Tetradec-2-enoyl-[acp] + NADH + H+ (R04966, EC 1.3.1.9). Catalysed by enoyl-[acyl-carrier protein] reductase I: HUE57_08740. Alternatively: Tetradecanoyl-[acp] + NADP+ <=> trans-Tetradec-2-enoyl-[acp] + NADPH + H+ (R04967, EC 1.3.1.10). Catalysed by enoyl-[acyl-carrier protein] reductase I: HUE57_08740.
25) Tetradecanoyl-[acp] + Malonyl-[acyl-carrier protein] => 3-Oxohexadecanoyl-[acp]. Tetradecanoyl-[acp] + Malonyl-[acyl-carrier protein] <=> 3-Oxohexadecanoyl-[acp] + CO2 + Acyl-carrier protein (R04968, EC 2.3.1.179, 2.3.1.41). Catalysed by 3-oxoacyl-[acyl-carrier-protein] synthase I: fabB; 3-oxoacyl-[acyl-carrier-protein] synthase II: fabF.
26) 3-Oxohexadecanoyl-[acp] <=> (3R)-3-Hydroxypalmitoyl-[acyl-carrier protein]. (3R)-3-Hydroxypalmitoyl-[acyl-carrier protein] + NADP+ <=> 3-Oxohexadecanoyl-[acp] + NADPH + H+ (R04543, EC 1.1.1.100). Catalysed by 3-oxoacyl-[acyl-carrier protein] reductase: fabG.
27) (3R)-3-Hydroxypalmitoyl-[acyl-carrier protein] <=> trans-Hexadec-2-enoyl-[acp]. (3R)-3-Hydroxypalmitoyl-[acyl-carrier protein] <=> trans-Hexadec-2-enoyl-[acp] + H2O (R04544, EC 4.2.1.59). Catalysed by 3-hydroxyacyl-[acyl-carrier protein] dehydratase / trans-2-decenoyl-[acyl-carrier protein] isomerase: fabA; 3-hydroxyacyl-[acyl-carrier-protein] dehydratase: fabZ.
28) trans-Hexadec-2-enoyl-[acp] <=> Hexadecanoyl-[acp]. Hexadecanoyl-[acp] + NAD+ <=> trans-Hexadec-2-enoyl-[acp] + NADH + H+ (R04969, EC 1.3.1.9). Catalysed by enoyl-[acyl-carrier protein] reductase I: HUE57_08740. Alternatively: Hexadecanoyl-[acp] + NADP+ <=> trans-Hexadec-2-enoyl-[acp] + NADPH + H+ (R04970, EC 1.3.1.10). Catalysed by enoyl-[acyl-carrier protein] reductase I: HUE57_08740.

Fatty acid biosynthesis, initiation (module M00082, complete in this genome):
1) Acetyl-CoA <=> Malonyl-CoA. ATP + Acetyl-CoA + HCO3- <=> ADP + Orthophosphate + Malonyl-CoA (R00742, EC 6.4.1.2). Catalysed by acetyl-CoA carboxylase, biotin carboxylase subunit: accC (HUE57_18085); acetyl-CoA carboxylase carboxyl transferase subunit alpha: accA (HUE57_12900); acetyl-CoA carboxylase carboxyl transferase subunit beta: HUE57_08580; acetyl-CoA carboxylase biotin carboxyl carrier protein: HUE57_18080.
2) Malonyl-CoA => Malonyl-[acyl-carrier protein]. Malonyl-CoA + Acyl-carrier protein <=> CoA + Malonyl-[acyl-carrier protein] (R01626, EC 2.3.1.39). Catalysed by [acyl-carrier-protein] S-malonyltransferase: fabD (HUE57_11895).
3) From the substrate of step 1: Acetyl-CoA => Acetyl-[acyl-carrier protein]. Reaction R01624. No gene is listed for this step.
4) Acetyl-[acyl-carrier protein] + Malonyl-[acyl-carrier protein] => Acetoacetyl-[acp]. Reaction R04355 (fabB, fabF), as in step 1 of module M00083.
* Alternative to steps 3-4: Acetyl-CoA + Malonyl-[acyl-carrier protein] => Acetoacetyl-[acp]. Acetyl-CoA + Malonyl-[acyl-carrier protein] <=> Acetoacetyl-[acp] + CoA + CO2 (R10707, EC 2.3.1.180). Catalysed by 3-oxoacyl-[acyl-carrier-protein] synthase III: HUE57_11890.

Further reactions:
* Hexadecanoic acid => Palmitoyl-CoA. ATP + Hexadecanoic acid + CoA <=> AMP + Palmitoyl-CoA + Diphosphate (R01280, EC 6.2.1.3). Catalysed by long-chain-fatty-acid---CoA ligase: HUE57_16745.
* Acyl-[acyl-carrier protein] + Malonyl-[acyl-carrier protein] => 3-Oxoacyl-[acyl-carrier protein]. Acyl-[acyl-carrier protein] + Malonyl-[acyl-carrier protein] <=> 3-Oxoacyl-[acyl-carrier protein] + CO2 + Acyl-carrier protein (R02768, EC 2.3.1.179, 2.3.1.41). Catalysed by 3-oxoacyl-[acyl-carrier-protein] synthase I: fabB; 3-oxoacyl-[acyl-carrier-protein] synthase II: fabF.
* 3-Oxoacyl-[acyl-carrier protein] <=> (3R)-3-Hydroxyacyl-[acyl-carrier protein]. (3R)-3-Hydroxyacyl-[acyl-carrier protein] + NADP+ <=> 3-Oxoacyl-[acyl-carrier protein] + NADPH + H+ (R02767, EC 1.1.1.100). Catalysed by 3-oxoacyl-[acyl-carrier protein] reductase: fabG.
* (3R)-3-Hydroxyacyl-[acyl-carrier protein] <=> trans-2,3-Dehydroacyl-[acyl-carrier protein]. (3R)-3-Hydroxyacyl-[acyl-carrier protein] <=> trans-2,3-Dehydroacyl-[acyl-carrier protein] + H2O (R10208, EC 4.2.1.59). Catalysed by 3-hydroxyacyl-[acyl-carrier protein] dehydratase / trans-2-decenoyl-[acyl-carrier protein] isomerase: fabA; 3-hydroxyacyl-[acyl-carrier-protein] dehydratase: fabZ.
* trans-2,3-Dehydroacyl-[acyl-carrier protein] <=> Acyl-[acyl-carrier protein]. Acyl-[acyl-carrier protein] + NAD+ <=> trans-2,3-Dehydroacyl-[acyl-carrier protein] + NADH + H+ (R01403, EC 1.3.1.9). Catalysed by enoyl-[acyl-carrier protein] reductase I: HUE57_08740.
* trans-2,3-Dehydroacyl-[acyl-carrier protein] <=> Acyl-[acyl-carrier protein]. Acyl-[acyl-carrier protein] + NADP+ <=> trans-2,3-Dehydroacyl-[acyl-carrier protein] + NADPH + H+ (R01404, EC 1.3.1.10). Catalysed by enoyl-[acyl-carrier protein] reductase I: HUE57_08740.
* Hexadecanoyl-[acp] + Malonyl-[acyl-carrier protein] => 3-Oxostearoyl-[acp]. Hexadecanoyl-[acp] + Malonyl-[acyl-carrier protein] <=> 3-Oxostearoyl-[acp] + Acyl-carrier protein + CO2 (R07762, EC 2.3.1.179, 2.3.1.41). Catalysed by 3-oxoacyl-[acyl-carrier-protein] synthase I: fabB; 3-oxoacyl-[acyl-carrier-protein] synthase II: fabF.
* 3-Oxostearoyl-[acp] <=> (3R)-3-Hydroxyoctadecanoyl-[acyl-carrier protein]. 3-Oxostearoyl-[acp] + NADPH + H+ <=> (3R)-3-Hydroxyoctadecanoyl-[acyl-carrier protein] + NADP+ (R07763, EC 1.1.1.100). Catalysed by 3-oxoacyl-[acyl-carrier protein] reductase: fabG.
* (3R)-3-Hydroxyoctadecanoyl-[acyl-carrier protein] <=> (2E)-Octadecenoyl-[acp]. (3R)-3-Hydroxyoctadecanoyl-[acyl-carrier protein] <=> (2E)-Octadecenoyl-[acp] + H2O (R07764, EC 2.3.1.-, 4.2.1.-). Catalysed by 3-hydroxyacyl-[acyl-carrier-protein] dehydratase: fabZ.
* (2E)-Octadecenoyl-[acp] <=> Octadecanoyl-[acyl-carrier protein]. (2E)-Octadecenoyl-[acp] + NADH + H+ <=> Octadecanoyl-[acyl-carrier protein] + NAD+ (R07765, EC 1.3.1.9). Catalysed by enoyl-[acyl-carrier protein] reductase I: HUE57_08740.
* trans-Dec-2-enoyl-[acp] <=> cis-Dec-3-enoyl-[acp] (R07639, EC 5.3.3.14). Catalysed by 3-hydroxyacyl-[acyl-carrier protein] dehydratase / trans-2-decenoyl-[acyl-carrier protein] isomerase: fabA.
* Long-chain fatty acid => Long-chain acyl-CoA. ATP + Long-chain fatty acid + CoA <=> AMP + Diphosphate + Long-chain acyl-CoA (R00390, EC 6.2.1.3). Catalysed by long-chain-fatty-acid---CoA ligase: HUE57_16745.

Other genes on the map:
* acpP (HUE57_11905): acyl carrier protein [K02078]

Modules complete in this genome:
* beta-Oxidation, acyl-CoA synthesis (M00086)
* Fatty acid biosynthesis, initiation (M00082)
* Fatty acid biosynthesis, elongation (M00083)
